MapMan bin: Coenzyme metabolism > tetrapyrrol biosynthesis > heme biosynthesis and modification > ferrochelatase
Species: Davidia involucrata
Database: MapMan bin assignment (PLAZA 5.0)
Identifier: 7.12.5.1
Parent bin: Coenzyme metabolism > tetrapyrrol biosynthesis > heme biosynthesis and modification

Genes assigned to this bin (3):
- Dinv20711
- Dinv23427
- Dinv27971
